Organism: Micromonospora coriariae. Proteins placed by automatic annotation (unreviewed entries).

Sub-pathway: (S)-dihydroorotate from bicarbonate
Step 1 of 3: carbamoyl-phosphate synthase (glutamine-hydrolyzing) (EC 6.3.5.5); glutaminase (EC 3.5.1.2). Genes: carA (GA0070607_0359, A0A1C4UA85)
  hydrogencarbonate + L-glutamine + 2 ATP + H2O = carbamoyl phosphate + L-glutamate + 2 ADP + phosphate + 2 H(+) [RHEA:18633]
  L-glutamine + H2O = L-glutamate + NH4(+) [RHEA:15889]
Step 1 of 3: carbamoyl-phosphate synthase (glutamine-hydrolyzing) (EC 6.3.5.5); carbamoyl-phosphate synthase (ammonia) (EC 6.3.4.16). Genes: carB (GA0070607_0358, A0A1C4UA12)
  hydrogencarbonate + L-glutamine + 2 ATP + H2O = carbamoyl phosphate + L-glutamate + 2 ADP + phosphate + 2 H(+) [RHEA:18633]
  hydrogencarbonate + NH4(+) + 2 ATP = carbamoyl phosphate + 2 ADP + phosphate + 2 H(+) [RHEA:18029]
Step 2 of 3: aspartate carbamoyltransferase (EC 2.1.3.2). Genes: pyrB (GA0070607_0361, A0A1C4UAA1)
  carbamoyl phosphate + L-aspartate = N-carbamoyl-L-aspartate + phosphate + H(+) [RHEA:20013]
Step 3 of 3: dihydroorotase (EC 3.5.2.3). Genes: pyrC (GA0070607_0360, A0A1C4UA46)
  (S)-dihydroorotate + H2O = N-carbamoyl-L-aspartate + H(+) [RHEA:24296]

Sub-pathway: orotate from (S)-dihydroorotate (quinone route)
Step 1 of 1: dihydroorotate dehydrogenase (quinone) (EC 1.3.5.2). Genes: bioA (GA0070607_0357, A0A1C4UA34)
  (S)-dihydroorotate + a quinone = orotate + a quinol [RHEA:30187]

Sub-pathway: UMP from orotate
Step 1 of 2: orotate phosphoribosyltransferase (EC 2.4.2.10). Genes: pyrE (GA0070607_2425, A0A1C4VNV5)
  orotidine 5'-phosphate + diphosphate = orotate + 5-phospho-alpha-D-ribose 1-diphosphate [RHEA:10380]
Step 2 of 2: orotidine-5'-phosphate decarboxylase (EC 4.1.1.23). Genes: pyrF (GA0070607_0356, A0A1C4UA20)
  orotidine 5'-phosphate + H(+) = UMP + CO2 [RHEA:11596]

Pathway: UMP biosynthesis via de novo pathway (pyrimidine metabolism) in Micromonospora coriariae.
